FMN biosynthesis in Serendipita vermifera MAFF 305830

Class: Cofactor biosynthesis. Proteins placed by automatic annotation (unreviewed entries).

Other members. Genes: M408DRAFT_326144 (A0A0C2XX37)
